Peptidoglycan biosynthesis - Sporomusa ovata
KEGG pathway sova00550
Organism: Sporomusa ovata (Prokaryotes > Bacteria > other Bacillota > Sporomusa)
Genes are placed on KEGG's reference pathway by orthology. The organism may not use every step.
Only part of this genome's gene assignments is listed here.
Class: Metabolism > Glycan biosynthesis and metabolism

Reactions
- UDP-N-acetyl-alpha-D-glucosamine => UDP-N-acetyl-3-(1-carboxyvinyl)-D-glucosamine. Phosphoenolpyruvate + UDP-N-acetyl-alpha-D-glucosamine <=> UDP-N-acetyl-3-(1-carboxyvinyl)-D-glucosamine + Orthophosphate (R00660, EC 2.5.1.7). Catalysed by UDP-N-acetylglucosamine 1-carboxyvinyltransferase: murAA_1 (SOV_16690), murAA_2 (SOV_41440).
- UDP-N-acetyl-3-(1-carboxyvinyl)-D-glucosamine => UDP-N-acetylmuramate. UDP-N-acetylmuramate + NAD+ <=> UDP-N-acetyl-3-(1-carboxyvinyl)-D-glucosamine + NADH + H+ (R03191, EC 1.3.1.98). Catalysed by UDP-N-acetylmuramate dehydrogenase: murB (SOV_23640).
- UDP-N-acetylmuramate => UDP-N-acetylmuramoyl-L-alanine. ATP + UDP-N-acetylmuramate + L-Alanine <=> ADP + Orthophosphate + UDP-N-acetylmuramoyl-L-alanine (R03193, EC 6.3.2.8). Catalysed by UDP-N-acetylmuramate--alanine ligase: murC (SOV_16680).
- UDP-N-acetylmuramoyl-L-alanine => UDP-N-acetylmuramoyl-L-alanyl-D-glutamate. ATP + UDP-N-acetylmuramoyl-L-alanine + D-Glutamate <=> ADP + Orthophosphate + UDP-N-acetylmuramoyl-L-alanyl-D-glutamate (R02783, EC 6.3.2.9). Catalysed by UDP-N-acetylmuramoylalanine--D-glutamate ligase: murD (SOV_16650).
- UDP-N-acetylmuramoyl-L-alanyl-gamma-D-glutamyl-L-lysine + D-Alanyl-D-alanine => UDPMurNAc(oyl-L-Ala-D-gamma-Glu-L-Lys-D-Ala-D-Ala). ATP + UDP-N-acetylmuramoyl-L-alanyl-gamma-D-glutamyl-L-lysine + D-Alanyl-D-alanine <=> ADP + Orthophosphate + UDPMurNAc(oyl-L-Ala-D-gamma-Glu-L-Lys-D-Ala-D-Ala) (R04573, EC 6.3.2.10). Catalysed by UDP-N-acetylmuramoyl-tripeptide--D-alanyl-D-alanine ligase: murF (SOV_16630).
- UDPMurNAc(oyl-L-Ala-D-gamma-Glu-L-Lys-D-Ala-D-Ala) + di-trans,poly-cis-Undecaprenyl phosphate => MurAc(oyl-L-Ala-D-gamma-Glu-L-Lys-D-Ala-D-Ala)-diphospho-undecaprenol. UDPMurNAc(oyl-L-Ala-D-gamma-Glu-L-Lys-D-Ala-D-Ala) + di-trans,poly-cis-Undecaprenyl phosphate <=> UMP + MurAc(oyl-L-Ala-D-gamma-Glu-L-Lys-D-Ala-D-Ala)-diphospho-undecaprenol (R05629, EC 2.7.8.13). Catalysed by phospho-N-acetylmuramoyl-pentapeptide-transferase: mraY (SOV_16640).
- MurAc(oyl-L-Ala-D-gamma-Glu-L-Lys-D-Ala-D-Ala)-diphospho-undecaprenol => Undecaprenyl-diphospho-N-acetylmuramoyl-(N-acetylglucosamine)-L-alanyl-gamma-D-glutamyl-L-lysyl-D-alanyl-D-alanine. MurAc(oyl-L-Ala-D-gamma-Glu-L-Lys-D-Ala-D-Ala)-diphospho-undecaprenol + UDP-N-acetyl-alpha-D-glucosamine <=> Undecaprenyl-diphospho-N-acetylmuramoyl-(N-acetylglucosamine)-L-alanyl-gamma-D-glutamyl-L-lysyl-D-alanyl-D-alanine + UDP (R05662, EC 2.4.1.227). Catalysed by UDP-N-acetylglucosamine--N-acetylmuramyl-(pentapeptide) pyrophosphoryl-undecaprenol N-acetylglucosamine transferase: murG (SOV_16670).
- UDP-N-acetylmuramoyl-L-alanyl-D-glutamate => UDP-N-acetylmuramoyl-L-alanyl-gamma-D-glutamyl-meso-2,6-diaminopimelate. ATP + UDP-N-acetylmuramoyl-L-alanyl-D-glutamate + meso-2,6-Diaminoheptanedioate <=> ADP + Orthophosphate + UDP-N-acetylmuramoyl-L-alanyl-gamma-D-glutamyl-meso-2,6-diaminopimelate (R02788, EC 6.3.2.13). Catalysed by UDP-N-acetylmuramoyl-L-alanyl-D-glutamate--2,6-diaminopimelate ligase: murE_1 (SOV_02780), murE_2 (SOV_16620).
- UDP-N-acetylmuramoyl-L-alanyl-gamma-D-glutamyl-meso-2,6-diaminopimelate + D-Alanyl-D-alanine => UDP-N-acetylmuramoyl-L-alanyl-D-glutamyl-6-carboxy-L-lysyl-D-alanyl-D-alanine. ATP + UDP-N-acetylmuramoyl-L-alanyl-gamma-D-glutamyl-meso-2,6-diaminopimelate + D-Alanyl-D-alanine <=> ADP + Orthophosphate + UDP-N-acetylmuramoyl-L-alanyl-D-glutamyl-6-carboxy-L-lysyl-D-alanyl-D-alanine (R04617, EC 6.3.2.10). Catalysed by UDP-N-acetylmuramoyl-tripeptide--D-alanyl-D-alanine ligase: murF.
- UDP-N-acetylmuramoyl-L-alanyl-D-glutamyl-6-carboxy-L-lysyl-D-alanyl-D-alanine + di-trans,poly-cis-Undecaprenyl phosphate => Undecaprenyl-diphospho-N-acetylmuramoyl-L-alanyl-D-glutamyl-meso-2,6-diaminopimeloyl-D-alanyl-D-alanine. UDP-N-acetylmuramoyl-L-alanyl-D-glutamyl-6-carboxy-L-lysyl-D-alanyl-D-alanine + di-trans,poly-cis-Undecaprenyl phosphate <=> UMP + Undecaprenyl-diphospho-N-acetylmuramoyl-L-alanyl-D-glutamyl-meso-2,6-diaminopimeloyl-D-alanyl-D-alanine (R05630, EC 2.7.8.13). Catalysed by phospho-N-acetylmuramoyl-pentapeptide-transferase: mraY.
- Undecaprenyl-diphospho-N-acetylmuramoyl-L-alanyl-D-glutamyl-meso-2,6-diaminopimeloyl-D-alanyl-D-alanine => Undecaprenyl-diphospho-N-acetylmuramoyl-(N-acetylglucosamine)-L-alanyl-D-glutamyl-meso-2,6-diaminopimeloyl-D-alanyl-D-alanine. Undecaprenyl-diphospho-N-acetylmuramoyl-L-alanyl-D-glutamyl-meso-2,6-diaminopimeloyl-D-alanyl-D-alanine + UDP-N-acetyl-alpha-D-glucosamine <=> Undecaprenyl-diphospho-N-acetylmuramoyl-(N-acetylglucosamine)-L-alanyl-D-glutamyl-meso-2,6-diaminopimeloyl-D-alanyl-D-alanine + UDP (R05032, EC 2.4.1.227). Catalysed by UDP-N-acetylglucosamine--N-acetylmuramyl-(pentapeptide) pyrophosphoryl-undecaprenol N-acetylglucosamine transferase: murG.
- UDP-N-acetyl-3-(1-carboxyvinyl)-D-glucosamine => UDP-N-acetylmuramate. UDP-N-acetylmuramate + NADP+ <=> UDP-N-acetyl-3-(1-carboxyvinyl)-D-glucosamine + NADPH + H+ (R03192, EC 1.3.1.98). Catalysed by UDP-N-acetylmuramate dehydrogenase: murB.
- D-Alanine <=> D-Alanyl-D-alanine. ATP + 2 D-Alanine <=> ADP + Orthophosphate + D-Alanyl-D-alanine (R01150, EC 6.3.2.4). Catalysed by D-alanine-D-alanine ligase: ddlB (SOV_16700).
- trans,trans-Farnesyl diphosphate => di-trans,poly-cis-Undecaprenyl diphosphate. trans,trans-Farnesyl diphosphate + 8 Isopentenyl diphosphate <=> di-trans,poly-cis-Undecaprenyl diphosphate + 8 Diphosphate (R06447, EC 2.5.1.31). Catalysed by undecaprenyl diphosphate synthase: uppS (SOV_18740).
- di-trans,poly-cis-Undecaprenyl diphosphate => di-trans,poly-cis-Undecaprenyl phosphate. di-trans,poly-cis-Undecaprenyl diphosphate + H2O <=> di-trans,poly-cis-Undecaprenyl phosphate + Orthophosphate (R05627, EC 3.6.1.27). Catalysed by undecaprenyl-diphosphatase: uppP_1 (SOV_03770), uppP_2 (SOV_05680).

Other genes on the map
- ftsW_1 (SOV_16660): (GenBank) Lipid II flippase FtsW [K03588; EC 2.4.99.28]
- ftsW_2 (SOV_26810): (GenBank) Lipid II flippase FtsW [K03588; EC 2.4.99.28]
- ftsW_3 (SOV_51420): (GenBank) Lipid II flippase FtsW [K03588; EC 2.4.99.28]
- pbpA (SOV_26800): penicillin-binding protein A [K05364]
- pbpF_1 (SOV_21080): (GenBank) Penicillin-binding protein 1F [K05366; EC 2.4.99.28, 3.4.16.4]
- spoVD_2 (SOV_14850): (GenBank) Stage V sporulation protein D [K05515; EC 3.4.16.4]
- spoVD_5 (SOV_44850): (GenBank) Stage V sporulation protein D [K05515; EC 3.4.16.4]
- spoVD_6 (SOV_45960): (GenBank) Stage V sporulation protein D [K05515; EC 3.4.16.4]
- mrdB (SOV_14890): (GenBank) Rod shape-determining protein RodA [K05837; EC 2.4.99.28]
- dacB_1 (SOV_00730): (GenBank) D-alanyl-D-alanine carboxypeptidase DacB precursor [K07258; EC 3.4.16.4]
- dacF (SOV_22010): (GenBank) D-alanyl-D-alanine carboxypeptidase DacF precursor [K07258; EC 3.4.16.4]
- dacB_2 (SOV_24500): (GenBank) D-alanyl-D-alanine carboxypeptidase DacB precursor [K07258; EC 3.4.16.4]
- spoVD_1 (SOV_00630): stage V sporulation protein D (sporulation-specific penicillin-binding protein) [K08384]
- spoVD_3 (SOV_16610): stage V sporulation protein D (sporulation-specific penicillin-binding protein) [K08384]
- spoVD_4 (SOV_21610): stage V sporulation protein D (sporulation-specific penicillin-binding protein) [K08384]
